Lysine metabolism in Thermus filiformis ATCC 43280
Subsystem of EMBL GEMs Thermus filiformis ATCC 43280, a genome-scale metabolic model of Thermus filiformis ATCC 43280. It holds 6 reactions and 6 genes.
The model file names no subsystems; reactions are grouped by the subsystem or pathway that their identifiers have in BiGG, VMH, KEGG or MetaCyc, so a group may be only a fragment of its pathway.

1. Lysine oxygenase, EC 1.13.12.2
   L-Lysine + O2 -> CO2 + H+ + H2O + 5-Aminopentanamide  (cytosol)

2. APENTAMAH, EC 3.5.1.30
   H2O + 5-Aminopentanamide -> 5-Aminopentanoate + Ammonia  (cytosol)
   Genes: WP_038061291.1

3. 5-aminopentanoate:2-oxoglutarate aminotransferase, EC 2.6.1.48
   2-Oxoglutarate + 5-Aminopentanoate <-> L-Glutamate + 5-Oxopentanoate  (cytosol)
   Genes: WP_038066971.1

4. Glutarate-semialdehyde:NAD+ oxidoreductase, EC 1.2.1.20
   H2O + NAD+ + 5-Oxopentanoate -> 2 H+ + NADH + Glutarate  (cytosol)
   Genes: WP_038062390.1 or WP_038063280.1

5. Glutaryl-CoA synthetase, EC 6.2.1.6
   ATP + CoA + Glutarate -> ADP + Phosphate + Glutaryl-CoA  (cytosol)
   Genes: WP_038063979.1

6. Glutaryl-CoA dehydrogenase (citosol), EC 1.3.99.7
   FAD + H+ + Glutaryl-CoA -> Crotonoyl-CoA + CO2 + FADH2  (cytosol)
   Genes: WP_038065865.1